# MGST1
Organism: Homo sapiens
Evidence: text mining, prediction, high-throughput screens or automatic expansion of pathway diagrams; not curated as such by hand
Identifier: P10620
Protein name: Microsomal glutathione S-transferase 1

Text-mined or predicted regulation:
NFE2L2 (Nuclear factor erythroid 2-related factor 2) induces transcription of MGST1 [ExTRI; PMID 16243960]
SP1 (Transcription factor Sp1) induces transcription of MGST1 [ExTRI; PMID 12818425]
Transcription factors without a cited paper, each regulates transcription of MGST1: CEBPA [ARACNe-GTEx, PAZAR, DoRothEA confidence D]; CTCF, FOXA1, GATA3, HNF4A, STAT1, TFAP2C [PAZAR, DoRothEA confidence D]; E2F1 [JASPAR, PAZAR, DoRothEA confidence C]; ONECUT1 [ReMap, DoRothEA confidence D]